Secondary metabolism > nitrogen-containing secondary compounds > glucosinolates > glucosinolate synthesis > methylthioalkylmalate isomerase
Arabidopsis thaliana, MapMan bin assignment (Mercator4 X4, Ensembl Plants 39)

Identifier: 9.3.3.1.3
Parent bin: Secondary metabolism > nitrogen-containing secondary compounds > glucosinolates > glucosinolate synthesis
Child terms with annotated genes: Secondary metabolism > nitrogen-containing secondary compounds > glucosinolates > glucosinolate synthesis > methylthioalkylmalate isomerase > small subunit (3)

Secondary metabolism > nitrogen-containing secondary compounds > glucosinolates > glucosinolate synthesis > methylthioalkylmalate isomerase > small subunit (3):
- AT2G43090 (Aconitase/3-isopropylmalate dehydratase protein)
- IPMI1 (isopropylmalate isomerase 1)
- IPMI2 (isopropylmalate isomerase 2)
